Pyridoxal 5'-phosphate biosynthesis in Methanosphaerula palustris E1-9c

Class: Cofactor biosynthesis. Proteins placed by automatic annotation (unreviewed entries).

Member: pyridoxal 5'-phosphate synthase (glutamine hydrolyzing) (EC 4.3.3.6). Genes: pdxS (Mpal_2228, B8GE20)
  aldehydo-D-ribose 5-phosphate + D-glyceraldehyde 3-phosphate + L-glutamine = pyridoxal 5'-phosphate + L-glutamate + phosphate + 3 H2O + H(+) [RHEA:31507]
